Pathway: Terpenoid backbone biosynthesis - Leptospirillum sp. Group II
KEGG pathway leg00900
Organism: Leptospirillum sp. Group II (Prokaryotes > Bacteria > Nitrospirota > Leptospirillum)
Genes are placed on KEGG's reference pathway by orthology. The organism may not use every step.
Class: Metabolism > Metabolism of terpenoids and polyketides

Terpenoids, also known as isoprenoids, are a large class of natural products consisting of isoprene (C5) units. There are two biosynthetic pathways, the mevalonate pathway and the non-mevalonate pathway or the MEP/DOXP pathway, for the terpenoid building blocks: isopentenyl diphosphate (IPP) and dimethylallyl diphosphate (DMAPP). The action of prenyltransferases then generates higher-order building blocks: geranyl diphosphate (GPP), farsenyl diphosphate (FPP), and geranylgeranyl diphosphate (GGPP), which are the precursors of monoterpenoids (C10), sesquiterpenoids (C15), and diterpenoids (C20), respectively. Condensation of these building blocks gives rise to the precursors of sterols (C30) and carotenoids (C40). The MEP/DOXP pathway is absent in higher animals and fungi, but in green plants the MEP/DOXP and mevalonate pathways co-exist in separate cellular compartments. The MEP/DOXP pathway, operating in the plastids, is responsible for the formation of essential oil monoterpenes and linalyl acetate, some sesquiterpenes, diterpenes, and carotenoids and phytol. The mevalonate pathway, operating in the cytosol, gives rise to triterpenes, sterols, and most sesquiterpenes.

## C5 isoprenoid biosynthesis, non-mevalonate pathway (module M00096, partly present)
Step 1: D-Glyceraldehyde 3-phosphate + Pyruvate <=> 1-Deoxy-D-xylulose 5-phosphate. Pyruvate + D-Glyceraldehyde 3-phosphate <=> 1-Deoxy-D-xylulose 5-phosphate + CO2 (R05636, EC 2.2.1.7). Catalysed by 1-deoxy-D-xylulose-5-phosphate synthase: ABH19_09055.
Step 2: 1-Deoxy-D-xylulose 5-phosphate => 2-C-Methyl-D-erythritol 4-phosphate. 2-C-Methyl-D-erythritol 4-phosphate + NADP+ <=> 1-Deoxy-D-xylulose 5-phosphate + NADPH + H+ (R05688, EC 1.1.1.267). Catalysed by 1-deoxy-D-xylulose-5-phosphate reductoisomerase: ABH19_11550.
Step 3: 2-C-Methyl-D-erythritol 4-phosphate => 4-(Cytidine 5'-diphospho)-2-C-methyl-D-erythritol. 2-C-Methyl-D-erythritol 4-phosphate + CTP <=> 4-(Cytidine 5'-diphospho)-2-C-methyl-D-erythritol + Diphosphate (R05633, EC 2.7.7.60). Catalysed by 2-C-methyl-D-erythritol 4-phosphate cytidylyltransferase / 2-C-methyl-D-erythritol 2,4-cyclodiphosphate synthase: ABH19_07200.
Step 4: 4-(Cytidine 5'-diphospho)-2-C-methyl-D-erythritol => 2-Phospho-4-(cytidine 5'-diphospho)-2-C-methyl-D-erythritol. 4-(Cytidine 5'-diphospho)-2-C-methyl-D-erythritol + ATP <=> 2-Phospho-4-(cytidine 5'-diphospho)-2-C-methyl-D-erythritol + ADP (R05634, EC 2.7.1.148). Catalysed by 4-diphosphocytidyl-2-C-methyl-D-erythritol kinase: ABH19_04975.
Step 5: 2-Phospho-4-(cytidine 5'-diphospho)-2-C-methyl-D-erythritol => 2-C-Methyl-D-erythritol 2,4-cyclodiphosphate. 2-Phospho-4-(cytidine 5'-diphospho)-2-C-methyl-D-erythritol <=> 2-C-Methyl-D-erythritol 2,4-cyclodiphosphate + CMP (R05637, EC 4.6.1.12). Catalysed by 2-C-methyl-D-erythritol 4-phosphate cytidylyltransferase / 2-C-methyl-D-erythritol 2,4-cyclodiphosphate synthase: ABH19_07200.
Step 6: 2-C-Methyl-D-erythritol 2,4-cyclodiphosphate => 1-Hydroxy-2-methyl-2-butenyl 4-diphosphate. 2-C-Methyl-D-erythritol 2,4-cyclodiphosphate + 2 Reduced ferredoxin <=> 1-Hydroxy-2-methyl-2-butenyl 4-diphosphate + H2O + 2 Oxidized ferredoxin (R08689, EC 1.17.7.1). Catalysed by (E)-4-hydroxy-3-methylbut-2-enyl-diphosphate synthase: ABH19_11540. Alternatively: 1-Hydroxy-2-methyl-2-butenyl 4-diphosphate + H2O + Oxidized flavodoxin <=> 2-C-Methyl-D-erythritol 2,4-cyclodiphosphate + Reduced flavodoxin (R10859, EC 1.17.7.3). Catalysed by (E)-4-hydroxy-3-methylbut-2-enyl-diphosphate synthase: ABH19_11540.
Step 7: 1-Hydroxy-2-methyl-2-butenyl 4-diphosphate => Isopentenyl diphosphate. 1-Hydroxy-2-methyl-2-butenyl 4-diphosphate + 2 Reduced ferredoxin + 2 H+ <=> Isopentenyl diphosphate + 2 Oxidized ferredoxin + H2O (R05884, EC 1.17.7.4). Catalysed by 4-hydroxy-3-methylbut-2-en-1-yl diphosphate reductase: ABH19_09305.
Step 8: Isopentenyl diphosphate <=> Dimethylallyl diphosphate. Reaction R01123. No gene is listed for this step.

## C10-C20 isoprenoid biosynthesis, bacteria (module M00364, partly present)
Step 1: Dimethylallyl diphosphate + Isopentenyl diphosphate => Geranyl diphosphate. Dimethylallyl diphosphate + Isopentenyl diphosphate <=> Diphosphate + Geranyl diphosphate (R01658, EC 2.5.1.1). Catalysed by geranylgeranyl diphosphate synthase, type II: ABH19_09060.
Step 2: Geranyl diphosphate + Isopentenyl diphosphate => trans,trans-Farnesyl diphosphate. Geranyl diphosphate + Isopentenyl diphosphate <=> Diphosphate + trans,trans-Farnesyl diphosphate (R02003, EC 2.5.1.10). Catalysed by geranylgeranyl diphosphate synthase, type II: ABH19_09060.
Step 3: trans,trans-Farnesyl diphosphate + Isopentenyl diphosphate => Geranylgeranyl diphosphate. trans,trans-Farnesyl diphosphate + Isopentenyl diphosphate <=> Diphosphate + Geranylgeranyl diphosphate (R02061, EC 2.5.1.29). Catalysed by geranylgeranyl diphosphate synthase, type II: ABH19_09060.

## Further reactions
1-Hydroxy-2-methyl-2-butenyl 4-diphosphate => Dimethylallyl diphosphate. Dimethylallyl diphosphate + 2 Oxidized ferredoxin + H2O <=> 1-Hydroxy-2-methyl-2-butenyl 4-diphosphate + 2 Reduced ferredoxin + 2 H+ (R08210, EC 1.17.7.4). Catalysed by 4-hydroxy-3-methylbut-2-en-1-yl diphosphate reductase: ABH19_09305.
trans,trans-Farnesyl diphosphate => di-trans,poly-cis-Undecaprenyl diphosphate. trans,trans-Farnesyl diphosphate + 8 Isopentenyl diphosphate <=> di-trans,poly-cis-Undecaprenyl diphosphate + 8 Diphosphate (R06447, EC 2.5.1.31). Catalysed by undecaprenyl diphosphate synthase: ABH19_11560.
trans,trans-Farnesyl diphosphate => all-trans-Octaprenyl diphosphate. trans,trans-Farnesyl diphosphate + 5 Isopentenyl diphosphate <=> all-trans-Octaprenyl diphosphate + 5 Diphosphate (R09248, EC 2.5.1.90). Catalysed by octaprenyl-diphosphate synthase: ABH19_13345.
